# Flagellar assembly - Streptococcus sobrinus
KEGG pathway ssob02040
Organism: Streptococcus sobrinus (Prokaryotes > Bacteria > Bacilli > Streptococcus)
The steps and any description are KEGG's general ones. This genome's genes are matched to them by orthology.
Class: Cellular Processes > Cell motility

## Genes
* DK181_01805: amino acid ABC transporter substrate-binding protein [K02424]
* DK181_02705: amino acid ABC transporter substrate-binding protein [K02424]
* DK181_07010: RNA polymerase sigma factor RpoD [K03086]
